Pyrroloquinoline quinone biosynthesis in Pseudomonas vranovensis

Class: Cofactor biosynthesis. Proteins placed by automatic annotation (unreviewed entries).

Member: pyrroloquinoline-quinone synthase (EC 1.3.3.11). Genes: pqqC (BHU25_07775, A0A423DV81)
  6-(2-amino-2-carboxyethyl)-7,8-dioxo-1,2,3,4,7,8-hexahydroquinoline-2,4-dicarboxylate + 3 O2 = pyrroloquinoline quinone + 2 H2O2 + 2 H2O + H(+) [RHEA:10692]
Member: PqqA peptide cyclase (EC 1.21.98.4). Genes: pqqE (BHU25_07765, A0A423DVA4)
  [PQQ precursor protein] + S-adenosyl-L-methionine = E-Y cross-linked-[PQQ precursor protein] + 5'-deoxyadenosine + L-methionine + H(+) [RHEA:56836]
Other members. Genes: pqqD (BHU25_07770, A0A423DV88), pqqB (BHU25_07780, A0A423DVA1)
